A KEGG organism pathway
Organism: Xanthomonas albilineans (Prokaryotes > Bacteria > other Gammaproteobacteria > Xanthomonas)
The steps and any description are KEGG's general ones. This genome's genes are matched to them by orthology.

Genes
mfd (XALC_2066): probable transcription-repair coupling factor protein [K03723; EC 5.6.2.4]
uvrA (XALC_0915): probable excinuclease abc subunit a protein [K03701]
uvrB (XALC_1870): probable excinuclease abc subunit b protein [K03702]
uvrC (XALC_1810): putative excinuclease abc subunit c protein [K03703]
uvrD (XALC_0113): probable atp-dependent dna helicase protein [K03657; EC 5.6.2.4]
polA (XALC_0119): probable dna polymeraseIprotein [K02335; EC 2.7.7.7]
ligA (XALC_1729): putative nad-dependent_dna_ligase protein [K01972; EC 6.5.1.2]

This pathway is Nucleotide excision repair - Xanthomonas albilineans.
KEGG pathway xal03420
Class: Genetic Information Processing > Replication and repair
